Protein homeostasis > autophagy > phagophore expansion > membrane shuttling > ATG9-2-18 membrane-recruiting complex > component ATG18
Asparagus officinalis, MapMan bin assignment (PLAZA 5.0)

Identifier: 19.3.3.5.1.3
Parent bin: Protein homeostasis > autophagy > phagophore expansion > membrane shuttling > ATG9-2-18 membrane-recruiting complex

Genes assigned to this bin (11):
evm.TU.AsparagusV1_03.1985.V1.1, evm.TU.AsparagusV1_03.3016.V1.1, evm.TU.AsparagusV1_03.937.V1.1, evm.TU.AsparagusV1_05.2582.V1.1, evm.TU.AsparagusV1_Unassigned.145.V1.1, evm.TU.AsparagusV1_07.929.V1.1, evm.TU.AsparagusV1_01.2704.V1.1, evm.TU.AsparagusV1_07.3899.V1.1, evm.TU.AsparagusV1_05.585.V1.1, evm.TU.AsparagusV1_05.923.V1.1, evm.TU.AsparagusV1_07.746.V1.1
